One subsystem of EMBL GEMs cyanobacterium PCC 7702, a genome-scale metabolic model of cyanobacterium PCC 7702: 61 reactions and 3 genes.
The model file names no subsystems; reactions are grouped by the subsystem or pathway that their identifiers have in BiGG, VMH, KEGG or MetaCyc, so a group may be only a fragment of its pathway.

reaction | equation | compartment | EC | gene rule | PMID
LalaDgluMdapDala (pentapeptide) transport via diffusion (extracellular to periplasm) | L-alanine-D-glutamate-meso-2,6-diaminoheptanedioate-D-alanine [extracellular space] ⇌ L-alanine-D-glutamate-meso-2,6-diaminoheptanedioate-D-alanine [periplasm] | several | - | - | -
Acetate transport via diffusion (extracellular to periplasm) | Acetate [extracellular space] ⇌ Acetate [periplasm] | several | - | WP_017322639.1 or WP_026101475.1 | -
L-alanine transport via diffusion (extracellular to periplasm) | L-Alanine [extracellular space] ⇌ L-Alanine [periplasm] | several | - | - | -
GlcNAc-anhMurNAc transport via diffusion (extracellular to periplasm) | N-Acetyl-D-glucosamine(anhydrous)N-Acetylmuramic acid [extracellular space] ⇌ N-Acetyl-D-glucosamine(anhydrous)N-Acetylmuramic acid [periplasm] | several | - | - | -
L-arginine transport via diffusion (extracellular to periplasm) | L-Arginine [extracellular space] ⇌ L-Arginine [periplasm] | several | - | - | -
L-aspartate transport via diffusion (extracellular to periplasm) | L-Aspartate [extracellular space] ⇌ L-Aspartate [periplasm] | several | - | - | -
Butanesulfonate transport via diffusion (extracellular to periplasm) | Butanesulfonate [extracellular space] ⇌ Butanesulfonate [periplasm] | several | - | WP_017322639.1 or WP_026101475.1 | -
Calcium (Ca+2) transport via diffusion (extracellular to periplasm) | Calcium [extracellular space] ⇌ Calcium [periplasm] | several | 3.6.3.8 | WP_017322639.1 or WP_026101475.1 | -
Cadmium (Cd+2) transport via diffusion (extracellular to periplasm) | Cadmium [extracellular space] ⇌ Cadmium [periplasm] | several | - | WP_017322639.1 or WP_026101475.1 | -
L-Cysteinylglycine transport via diffusion (extracellular to periplasm) | Cys-Gly [extracellular space] ⇌ Cys-Gly [periplasm] | several | - | - | -
Chloride (Cl-1) transport via diffusion (extracellular to periplasm) | Chloride [extracellular space] ⇌ Chloride [periplasm] | several | - | WP_017322639.1 or WP_026101475.1 | -
CO2 transport via diffusion (extracellular to periplasm) | CO2 [extracellular space] ⇌ CO2 [periplasm] | several | - | WP_017322639.1 or WP_026101475.1 | -
Cobalt (Co+2) transport via diffusion (extracellular to periplasm) | Co2+ [extracellular space] ⇌ Co2+ [periplasm] | several | - | WP_017322639.1 or WP_026101475.1 | -
Copper (Cu+2) transport via diffusion (extracellular to periplasm) | Cu2+ [extracellular space] ⇌ Cu2+ [periplasm] | several | - | WP_017322639.1 or WP_026101475.1 | -
Ethanesulfonate transport via diffusion (extracellular to periplasm) | Ethanesulfonate [extracellular space] ⇌ Ethanesulfonate [periplasm] | several | - | WP_017322639.1 or WP_026101475.1 | -
Ethanol transport via diffusion (extracellular to periplasm) | Ethanol [extracellular space] ⇌ Ethanol [periplasm] | several | - | WP_017322639.1 or WP_026101475.1 | -
Formaldehyde transport via diffusion (extracellular to periplasm) | Formaldehyde [extracellular space] ⇌ Formaldehyde [periplasm] | several | - | - | -
Iron (II) transport via diffusion (extracellular to periplasm) | Fe2+ [extracellular space] ⇌ Fe2+ [periplasm] | several | - | WP_017322639.1 or WP_026101475.1 | -
Iron (III) transport via diffusion (extracellular to periplasm) | Fe3+ [extracellular space] ⇌ Fe3+ [periplasm] | several | - | WP_017322639.1 or WP_026101475.1 | -
Formamide transport via diffusion extracellular to periplasm | Formamide [extracellular space] ⇌ Formamide [periplasm] | several | - | - | -
Formate transport via diffusion (extracellular to periplasm) | Formate [extracellular space] ⇌ Formate [periplasm] | several | - | WP_017322639.1 or WP_026101475.1 | -
D-glucose 1-phosphate transport via diffusion | D-Glucose 1-phosphate [extracellular space] ⇌ D-Glucose 1-phosphate [periplasm] | several | - | - | -
D-galactose 1-phosphate transport via diffusion (extracellular to periplasm) | Alpha-D-Galactose 1-phosphate [extracellular space] ⇌ Alpha-D-Galactose 1-phosphate [periplasm] | several | - | - | -
D-galactose transport via diffusion (extracellular to periplasm) | D-Galactose [extracellular space] ⇌ D-Galactose [periplasm] | several | - | - | -
D-glucuronat transport via diffusion (extracellular to periplasm) | D-Glucuronate [extracellular space] ⇌ D-Glucuronate [periplasm] | several | - | WP_017322639.1 or WP_026101475.1 | -
L-glutamine transport via diffusion (extracellular to periplasm) | L-Glutamine [extracellular space] ⇌ L-Glutamine [periplasm] | several | - | - | -
Glycolate transport via diffusion (extracellular to periplasm) | Glycolate [extracellular space] ⇌ Glycolate [periplasm] | several | - | - | -
Glycerol transport via diffusion (extracellular to periplasm) | Glycerol [extracellular space] ⇌ Glycerol [periplasm] | several | - | WP_017322639.1 or WP_026101475.1 | -
Glycine transport via diffusion (extracellular to periplasm) | Glycine [extracellular space] ⇌ Glycine [periplasm] | several | - | - | -
H2O transport via diffusion (extracellular to periplasm) | H2O [extracellular space] ⇌ H2O [periplasm] | several | - | WP_017322639.1 or WP_026101475.1 (can also be spontaneous) | -
Hydrogen transport via diffusion (extracellular to periplasm) | H2 [extracellular space] ⇌ H2 [periplasm] | several | - | WP_017322639.1 or WP_026101475.1 | -
L-histidine transport via diffusion (extracellular to periplasm) | L-Histidine [extracellular space] ⇌ L-Histidine [periplasm] | several | - | - | -
Proton transport via diffusion (extracellular to periplasm) | H+ [extracellular space] ⇌ H+ [periplasm] | several | - | WP_017322639.1 or WP_026101475.1 | -
Hypoxanthine transport via diffusion (extracellular to periplasm) | Hypoxanthine [extracellular space] ⇌ Hypoxanthine [periplasm] | several | - | WP_017322639.1 or WP_026101475.1 | -
L-isoleucine transport via diffusion (extracellular to periplasm) | L-Isoleucine [extracellular space] ⇌ L-Isoleucine [periplasm] | several | - | WP_017322639.1 or WP_026101475.1 | -
Isethionate transport via diffusion (extracellular to periplasm) | Isethionic acid [extracellular space] ⇌ Isethionic acid [periplasm] | several | - | WP_017322639.1 or WP_026101475.1 | -
Potassium transport via diffusion (extracellular to periplasm) | Potassium [extracellular space] ⇌ Potassium [periplasm] | several | - | WP_017322639.1 or WP_026101475.1 | -
L-leucine transport via diffusion (extracellular to periplasm) | L-Leucine [extracellular space] ⇌ L-Leucine [periplasm] | several | - | WP_017322639.1 or WP_026101475.1 | -
L-lysine transport via diffusion (extracellular to periplasm) | L-Lysine [extracellular space] ⇌ L-Lysine [periplasm] | several | - | WP_017322639.1 or WP_026101475.1 | -
Methanol transport via diffusion (extracellular to periplasm) | Methanol [extracellular space] ⇌ Methanol [periplasm] | several | - | WP_017322639.1 or WP_026101475.1 | -
L-methionine transport via diffusion (extracellular to periplasm) | L-Methionine [extracellular space] ⇌ L-Methionine [periplasm] | several | - | - | -
Magnesium (Mg+2) transport via diffusion (extracellular to periplasm) | Magnesium [extracellular space] ⇌ Magnesium [periplasm] | several | - | WP_017322639.1 or WP_026101475.1 | -
Manganese (Mn+2) transport via diffusion (extracellular to periplasm) | Mn2+ [extracellular space] ⇌ Mn2+ [periplasm] | several | - | WP_017322639.1 or WP_026101475.1 | -
Molybdate transport via diffusion (extracellular to periplasm) | Molybdate [extracellular space] ⇌ Molybdate [periplasm] | several | - | WP_017322639.1 or WP_026101475.1 | -
Methanesulfonate transport via diffusion (extracellular to periplasm) | Methanesulfonate [extracellular space] ⇌ Methanesulfonate [periplasm] | several | - | WP_017322639.1 or WP_026101475.1 | -
Sodium transport via diffusion (extracellular to periplasm) | Sodium [extracellular space] ⇌ Sodium [periplasm] | several | - | WP_017322639.1 or WP_026101475.1 | -
Ammonia transport via diffusion (extracellular to periplasm) | Ammonium [extracellular space] ⇌ Ammonium [periplasm] | several | - | WP_017322639.1 or WP_026101475.1 (can also be spontaneous) | -
Nickel transport via diffusion (extracellular to periplasm) | Nickel [extracellular space] ⇌ Nickel [periplasm] | several | - | WP_017322639.1 or WP_026101475.1 | -
Nitrite transport via diffusion (extracellular to periplasm) | Nitrite [extracellular space] ⇌ Nitrite [periplasm] | several | - | WP_017322639.1 or WP_026101475.1 | -
Nitrate transport via diffusion (extracellular to periplasm) | Nitrate [extracellular space] ⇌ Nitrate [periplasm] | several | - | WP_017322639.1 or WP_026101475.1 | -
Phosphate transport via diffusion (extracellular to periplasm) | Phosphate [extracellular space] ⇌ Phosphate [periplasm] | several | - | WP_017322639.1 or WP_026101475.1 | -
Putrescine transport via diffusion (extracellular to periplasm) | Putrescine [extracellular space] ⇌ Putrescine [periplasm] | several | - | - | -
Pyridoxamine transport via diffusion (extracellular) | Pyridoxamine [extracellular space] ⇌ Pyridoxamine [periplasm] | several | - | - | -
Pyruvate transport via diffusion (extracellular to periplasm) | Pyruvate [extracellular space] ⇌ Pyruvate [periplasm] | several | - | WP_017322639.1 or WP_026101475.1 | -
Raffinose transport transport via diffusion extracellular to periplasm | Raffinose [extracellular space] ⇌ Raffinose [periplasm] | several | - | WP_017321804.1 | -
Sulfate transport via diffusion (extracellular to periplasm) | Sulfate [extracellular space] ⇌ Sulfate [periplasm] | several | - | WP_017322639.1 or WP_026101475.1 | -
Sulfoaceate transport via diffusion (extracellular to periplasm) | Sulfoacetate [extracellular space] ⇌ Sulfoacetate [periplasm] | several | - | WP_017322639.1 or WP_026101475.1 | -
D-tartrate transport via diffusion (extracellular to periplasm) | D-tartrate [extracellular space] ⇌ D-tartrate [periplasm] | several | - | - | -
Taurine transport via diffusion (extracellular to periplasm) | Taurine [extracellular space] ⇌ Taurine [periplasm] | several | - | WP_017322639.1 or WP_026101475.1 | -
L-valine transport via diffusion (extracellular to periplasm) | L-Valine [extracellular space] ⇌ L-Valine [periplasm] | several | - | WP_017322639.1 or WP_026101475.1 | -
Zinc (Zn+2) transport via diffusion (extracellular to periplasm) | Zinc [extracellular space] ⇌ Zinc [periplasm] | several | - | WP_017322639.1 or WP_026101475.1 | -

Genes: WP_017322639.1, WP_026101475.1, WP_017321804.1

Subsystem: Transport, Outer Membrane Porin